Pathway: Pyrimidine metabolism - Hordeum vulgare subsp. vulgare (domesticated barley)
KEGG pathway hvg00240
Organism: Hordeum vulgare subsp. vulgare (domesticated barley) (Eukaryotes > Plants > Monocots > Grass family)
Genes are placed on KEGG's reference pathway by orthology. The organism may not use every step.
Class: Metabolism > Nucleotide metabolism

[Pyrimidine degradation, uracil => beta-alanine, thymine => 3-aminoisobutanoate (module M00046, complete in this genome)]
1. Uracil <=> 5,6-Dihydrouracil. 5,6-Dihydrouracil + NADP+ <=> Uracil + NADPH + H+ (R00978, EC 1.3.1.2). Catalysed by dihydropyrimidine dehydrogenase (NADP+): 123401718.
2. 5,6-Dihydrouracil <=> 3-Ureidopropionate. 5,6-Dihydrouracil + H2O <=> 3-Ureidopropionate (R02269, EC 3.5.2.2). Catalysed by dihydropyrimidinase: 123444648.
3. 3-Ureidopropionate => beta-Alanine. 3-Ureidopropionate + H2O <=> beta-Alanine + CO2 + Ammonia (R00905, EC 3.5.1.6). Catalysed by beta-ureidopropionase: 123399757.
4. New starting compound: Thymine <=> (R)-5,6-Dihydrothymine. (R)-5,6-Dihydrothymine + NADP+ <=> Thymine + NADPH + H+ (R01415, EC 1.3.1.2). Catalysed by dihydropyrimidine dehydrogenase (NADP+): 123401718.
5. (R)-5,6-Dihydrothymine <=> (R)-3-Ureidoisobutyrate. (R)-5,6-Dihydrothymine + H2O <=> (R)-3-Ureidoisobutyrate (R03055, EC 3.5.2.2). Catalysed by dihydropyrimidinase: 123444648.
6. (R)-3-Ureidoisobutyrate => (R)-3-Amino-2-methylpropanoate. (R)-3-Ureidoisobutyrate + H2O <=> (R)-3-Amino-2-methylpropanoate + CO2 + Ammonia (R04666, EC 3.5.1.6). Catalysed by beta-ureidopropionase: 123399757.

[Pyrimidine deoxyribonucleotide biosynthesis, UDP => dTTP (module M00938, complete in this genome)]
1. UDP => dUDP. dUDP + Thioredoxin disulfide + H2O <=> Thioredoxin + UDP (R02018, EC 1.17.4.1). Catalysed by ribonucleoside-diphosphate reductase subunit M1: 123401811, 123407082; ribonucleoside-diphosphate reductase subunit M2: 123407608.
2. dUDP <=> dUTP. ATP + dUDP <=> ADP + dUTP (R02331, EC 2.7.4.6). Catalysed by nucleoside-diphosphate kinase: 123400132, 123439206, 123447906.
3. dUTP => dUMP. Reaction R02100. No gene is listed for this step.
4. dUMP => dTMP. dUMP + 5,10-Methylenetetrahydrofolate <=> Dihydrofolate + dTMP (R02101, EC 2.1.1.45). Catalysed by dihydrofolate reductase / thymidylate synthase: 123428176.
5. dTMP => dTDP. ATP + dTMP <=> ADP + dTDP (R02094, EC 2.7.4.9). Catalysed by dTMP kinase: 123425079.
6. dTDP <=> dTTP. ATP + dTDP <=> ADP + dTTP (R02093, EC 2.7.4.6). Catalysed by nucleoside-diphosphate kinase: 123400132, 123439206, 123447906.

[Deoxyribonucleotide biosynthesis, ADP/GDP/CDP/UDP => dATP/dGTP/dCTP/dUTP (module M00053, complete in this genome)]
1. ADP => dADP. dADP + Thioredoxin disulfide + H2O <=> Thioredoxin + ADP (R02017, EC 1.17.4.1). Catalysed by ribonucleoside-diphosphate reductase subunit M1: 123401811, 123407082; ribonucleoside-diphosphate reductase subunit M2: 123407608.
2. dADP => dATP. ATP + dADP <=> ADP + dATP (R01137, EC 2.7.4.6). Catalysed by nucleoside-diphosphate kinase: 123400132, 123439206, 123447906.
3. New starting compound: GDP => dGDP. dGDP + Thioredoxin disulfide + H2O <=> GDP + Thioredoxin (R02019, EC 1.17.4.1). Catalysed by ribonucleoside-diphosphate reductase subunit M1: 123401811, 123407082; ribonucleoside-diphosphate reductase subunit M2: 123407608.
4. dGDP => dGTP. ATP + dGDP <=> ADP + dGTP (R01857, EC 2.7.4.6). Catalysed by nucleoside-diphosphate kinase: 123400132, 123439206, 123447906.
5. New starting compound: CDP => dCDP. dCDP + Thioredoxin disulfide + H2O <=> Thioredoxin + CDP (R02024, EC 1.17.4.1). Catalysed by ribonucleoside-diphosphate reductase subunit M1: 123401811, 123407082; ribonucleoside-diphosphate reductase subunit M2: 123407608.
6. dCDP <=> dCTP. ATP + dCDP <=> ADP + dCTP (R02326, EC 2.7.4.6). Catalysed by nucleoside-diphosphate kinase: 123400132, 123439206, 123447906.
7. New starting compound: UDP => dUDP. Reaction R02018 (123401811, 123407082, 123407608), as in step 1 of module M00938.
8. dUDP <=> dUTP. Reaction R02331 (123400132, 123439206, 123447906), as in step 2 of module M00938.

[Pyrimidine ribonucleotide biosynthesis, UMP => UDP/UTP,CDP/CTP (module M00052, partly present)]
1. UMP <=> UDP. ATP + UMP <=> ADP + UDP (R00158, EC 2.7.4.14, 2.7.4.22). Catalysed by uridylate kinase: 123445629; UMP-CMP kinase: 123407223.
2. UDP <=> UTP. ATP + UDP <=> ADP + UTP (R00156, EC 2.7.4.6). Catalysed by nucleoside-diphosphate kinase: 123400132, 123439206, 123447906.
3. UTP => CTP. Reaction R00571 or R00573. No gene is listed for this step.
4. CTP <=> CDP. ATP + CDP <=> ADP + CTP (R00570, EC 2.7.4.6). Catalysed by nucleoside-diphosphate kinase: 123400132, 123439206, 123447906.

[Further reactions]
* L-Glutamine => Carbamoyl phosphate. 2 ATP + L-Glutamine + HCO3- + H2O <=> 2 ADP + Orthophosphate + L-Glutamate + Carbamoyl phosphate (R00575, EC 6.3.5.5). Catalysed by carbamoyl-phosphate synthase large subunit: 123443736; carbamoyl-phosphate synthase small subunit: 123394976.
* Carbamoyl phosphate => N-Carbamoyl-L-aspartate. Carbamoyl phosphate + L-Aspartate <=> Orthophosphate + N-Carbamoyl-L-aspartate (R01397, EC 2.1.3.2). Catalysed by aspartate carbamoyltransferase catalytic subunit: 123426378.
* N-Carbamoyl-L-aspartate <=> (S)-Dihydroorotate. (S)-Dihydroorotate + H2O <=> N-Carbamoyl-L-aspartate (R01993, EC 3.5.2.3). Catalysed by dihydroorotase: 123440245.
* (S)-Dihydroorotate <=> Orotate. (S)-Dihydroorotate + Quinone <=> Orotate + Hydroquinone (R01868, EC 1.3.5.2). Catalysed by dihydroorotate dehydrogenase: 123428354.
* Orotate + 5-Phospho-alpha-D-ribose 1-diphosphate <=> Orotidine 5'-phosphate. Orotidine 5'-phosphate + Diphosphate <=> Orotate + 5-Phospho-alpha-D-ribose 1-diphosphate (R01870, EC 2.4.2.10). Catalysed by uridine monophosphate synthetase: 123445537.
* Orotidine 5'-phosphate => UMP. Orotidine 5'-phosphate <=> UMP + CO2 (R00965, EC 4.1.1.23). Catalysed by uridine monophosphate synthetase: 123445537.
* Uracil => UMP. UMP + Diphosphate <=> Uracil + 5-Phospho-alpha-D-ribose 1-diphosphate (R00966, EC 2.4.2.9). Catalysed by uracil phosphoribosyltransferase: 123415151.
* UMP => Uridine. UMP + H2O <=> Uridine + Orthophosphate (R00963, EC 3.1.3.5). Catalysed by 5'/3'-nucleotidase: 123401783, 123444244.
* Uracil <=> Pseudouridine 5'-phosphate. Uracil + D-Ribose 5-phosphate <=> Pseudouridine 5'-phosphate + H2O (R01055, EC 4.2.1.70). Catalysed by pseudouridylate synthase: 123449621.
* Uridine => Uracil. Uridine + H2O <=> Uracil + D-Ribose (R01080, EC 3.2.2.3). Catalysed by uridine nucleosidase: 123405537, 123408326, 123410076, 123442780.
* UDP => UMP. UDP + H2O <=> UMP + Orthophosphate (R00155, EC 3.6.1.5). Catalysed by apyrase: 123404170, 123407830, 123450774; apyrase: 123407420, 123424692, 123429067, 123447613, 123448741, 123449952.
* dUMP => dUDP. ATP + dUMP <=> ADP + dUDP (R02098, EC 2.7.4.9). Catalysed by dTMP kinase: 123425079.
* dUMP => Deoxyuridine. dUMP + H2O <=> Deoxyuridine + Orthophosphate (R02102, EC 3.1.3.5, 3.1.3.89). Catalysed by 5'/3'-nucleotidase: 123401783, 123444244; 5'-deoxynucleotidase: 123402595, 123443958.
* Deoxyuridine => dUMP. ATP + Deoxyuridine <=> ADP + dUMP (R02099, EC 2.7.1.21). Catalysed by thymidine kinase: 123449331.
* dTMP => Thymidine. dTMP + H2O <=> Thymidine + Orthophosphate (R01569, EC 3.1.3.5, 3.1.3.89). Catalysed by 5'/3'-nucleotidase: 123401783, 123444244; 5'-deoxynucleotidase: 123402595, 123443958.
* Thymidine => dTMP. ATP + Thymidine <=> ADP + dTMP (R01567, EC 2.7.1.21). Catalysed by thymidine kinase: 123449331.
* dTDP => dTMP. dTDP + H2O <=> dTMP + Orthophosphate (R02092, EC 3.6.1.5). Catalysed by apyrase: 123404170, 123407830, 123450774; apyrase: 123407420, 123424692, 123429067, 123447613, 123448741, 123449952.
* dTTP => dTDP. dTTP + H2O <=> dTDP + Orthophosphate (R02095, EC 3.6.1.5). Catalysed by apyrase: 123404170, 123407830, 123450774; apyrase: 123407420, 123424692, 123429067, 123447613, 123448741, 123449952.
* dTTP => dTMP. dTTP + H2O <=> dTMP + Diphosphate (R11323, EC 3.6.1.9). Catalysed by ectonucleotide pyrophosphatase/phosphodiesterase family member 1/3: 123442878.
* UTP => UDP. UTP + H2O <=> UDP + Orthophosphate (R00159, EC 3.6.1.5). Catalysed by apyrase: 123404170, 123407830, 123450774; apyrase: 123407420, 123424692, 123429067, 123447613, 123448741, 123449952.
* UTP => UMP. UTP + H2O <=> UMP + Diphosphate (R00662, EC 3.6.1.9). Catalysed by ectonucleotide pyrophosphatase/phosphodiesterase family member 1/3: 123442878.
* CTP => CMP. CTP + H2O <=> CMP + Diphosphate (R00515, EC 3.6.1.9). Catalysed by ectonucleotide pyrophosphatase/phosphodiesterase family member 1/3: 123442878.
* CMP => Cytidine. CMP + H2O <=> Cytidine + Orthophosphate (R00511, EC 3.1.3.5). Catalysed by 5'/3'-nucleotidase: 123401783, 123444244.
* CMP <=> CDP. ATP + CMP <=> ADP + CDP (R00512, EC 2.7.4.14). Catalysed by UMP-CMP kinase: 123407223.
* CDP => CMP. CDP + H2O <=> CMP + Orthophosphate (R00514, EC 3.6.1.5). Catalysed by apyrase: 123404170, 123407830, 123450774; apyrase: 123407420, 123424692, 123429067, 123447613, 123448741, 123449952.
* dCMP => dUMP. dCMP + H2O <=> dUMP + Ammonia (R01663, EC 3.5.4.12). Catalysed by dCMP deaminase: 123440292.
* dCMP => Deoxycytidine. dCMP + H2O <=> Deoxycytidine + Orthophosphate (R01664, EC 3.1.3.5, 3.1.3.89). Catalysed by 5'/3'-nucleotidase: 123401783, 123444244; 5'-deoxynucleotidase: 123402595, 123443958.
* dCMP <=> dCDP. ATP + dCMP <=> ADP + dCDP (R01665, EC 2.7.4.14). Catalysed by UMP-CMP kinase: 123407223.
* 2'-Deoxy-5-hydroxymethylcytidine-5'-diphosphate => 2'-Deoxy-5-hydroxymethylcytidine-5'-triphosphate. 2'-Deoxy-5-hydroxymethylcytidine-5'-diphosphate + ATP <=> 2'-Deoxy-5-hydroxymethylcytidine-5'-triphosphate + ADP (R00139, EC 2.7.4.6). Catalysed by nucleoside-diphosphate kinase: 123400132, 123439206, 123447906.
* Deoxycytidine => Deoxyuridine. Deoxycytidine + H2O <=> Deoxyuridine + Ammonia (R02485, EC 3.5.4.5). Catalysed by cytidine deaminase: 123440169.
* Cytidine => Uridine. Cytidine + H2O <=> Uridine + Ammonia (R01878, EC 3.5.4.5). Catalysed by cytidine deaminase: 123440169.
* CTP => CDP. CTP + H2O <=> CDP + Orthophosphate (R00569, EC 3.6.1.5). Catalysed by apyrase: 123404170, 123407830, 123450774; apyrase: 123407420, 123424692, 123429067, 123447613, 123448741, 123449952.
* 3'-UMP => Uridine. 3'-UMP + H2O <=> Uridine + Orthophosphate (R01877, EC 3.1.3.6). Catalysed by 5'/3'-nucleotidase: 123401783, 123444244.
* 3'-CMP => Cytidine. 3'-CMP + H2O <=> Cytidine + Orthophosphate (R02370, EC 3.1.3.6). Catalysed by 5'/3'-nucleotidase: 123401783, 123444244.

[Modules complete in this genome]
* Pyrimidine degradation, uracil => beta-alanine, thymine => 3-aminoisobutanoate (M00046)
* Deoxyribonucleotide biosynthesis, ADP/GDP/CDP/UDP => dATP/dGTP/dCTP/dUTP (M00053)
* Pyrimidine deoxyribonucleotide biosynthesis, UDP => dTTP (M00938)
